MapMan bin: Protein homeostasis > proteolysis > serine-type peptidase activities > S8-class protease (subtilisin) families > protease (SBT4)
Species: Lupinus albus
Database: MapMan bin assignment (PLAZA 5.0)
Identifier: 19.4.2.1.4
Parent bin: Protein homeostasis > proteolysis > serine-type peptidase activities > S8-class protease (subtilisin) families

Genes assigned to this bin (23):
Lalb_Chr01g0021781, Lalb_Chr01g0021851, Lalb_Chr01g0021861, Lalb_Chr01g0021871, Lalb_Chr01g0021881, Lalb_Chr01g0021891, Lalb_Chr01g0021911, Lalb_Chr01g0021921, Lalb_Chr01g0021931, Lalb_Chr10g0097621, Lalb_Chr10g0106341, Lalb_Chr10g0106361, Lalb_Chr10g0106371, Lalb_Chr18g0048551, Lalb_Chr18g0048561, Lalb_Chr18g0048571, Lalb_Chr18g0048581, Lalb_Chr24g0401471, Lalb_Chr24g0401481, Lalb_Chr24g0401491, Lalb_Chr24g0401501, Lalb_Chr24g0401511, Lalb_Chr24g0401521
